Pathway: beta-Alanine metabolism - Marivivens sp. JLT3646
KEGG pathway don00410
Organism: Marivivens sp. JLT3646 (Prokaryotes > Bacteria > Alphaproteobacteria > Marivivens)
Projected from a reference pathway through KEGG orthologs, so not all of it need apply to this organism.
Class: Metabolism > Metabolism of other amino acids

Pyrimidine degradation, uracil => beta-alanine, thymine => 3-aminoisobutanoate (module M00046, complete in this genome)
Step 1: Uracil <=> 5,6-Dihydrouracil. 5,6-Dihydrouracil + NAD+ <=> Uracil + NADH + H+ (R00977, EC 1.3.1.1). Catalysed by dihydropyrimidine dehydrogenase (NAD+) subunit PreT: BSK21_03815; dihydropyrimidine dehydrogenase (NAD+) subunit PreA: BSK21_03820.
Step 2: 5,6-Dihydrouracil <=> 3-Ureidopropionate. 5,6-Dihydrouracil + H2O <=> 3-Ureidopropionate (R02269, EC 3.5.2.2). Catalysed by dihydropyrimidinase: BSK21_03830.
Step 3: 3-Ureidopropionate <=> beta-Alanine. 3-Ureidopropionate + H2O <=> beta-Alanine + CO2 + Ammonia (R00905, EC 3.5.1.6). Catalysed by beta-ureidopropionase / N-carbamoyl-L-amino-acid hydrolase: BSK21_03825.
Step 4: New starting compound: Thymine => (R)-5,6-Dihydrothymine. (R)-5,6-Dihydrothymine + NAD+ <=> Thymine + NADH + H+ (R11026, EC 1.3.1.1). Catalysed by dihydropyrimidine dehydrogenase (NAD+) subunit PreT: BSK21_03815; dihydropyrimidine dehydrogenase (NAD+) subunit PreA: BSK21_03820.
Step 5: (R)-5,6-Dihydrothymine => (R)-3-Ureidoisobutyrate. (R)-5,6-Dihydrothymine + H2O <=> (R)-3-Ureidoisobutyrate (R03055, EC 3.5.2.2). Catalysed by dihydropyrimidinase: BSK21_03830.
Step 6: (R)-3-Ureidoisobutyrate => (R)-3-Amino-2-methylpropanoate. (R)-3-Ureidoisobutyrate + H2O <=> (R)-3-Amino-2-methylpropanoate + CO2 + Ammonia (R04666, EC 3.5.1.6). Catalysed by beta-ureidopropionase / N-carbamoyl-L-amino-acid hydrolase: BSK21_03825.

Further reactions
  Propenoyl-CoA <=> 3-Hydroxypropionyl-CoA. 3-Hydroxypropionyl-CoA <=> Propenoyl-CoA + H2O (R03045, EC 4.2.1.17). Catalysed by 3-hydroxyacyl-CoA dehydrogenase / enoyl-CoA hydratase / 3-hydroxybutyryl-CoA epimerase: BSK21_04060.
  3-Oxopropanoate => Acetyl-CoA. 3-Oxopropanoate + CoA + NAD+ <=> Acetyl-CoA + CO2 + NADH + H+ (R00705, EC 1.2.1.18, 1.2.1.27). Catalysed by malonate-semialdehyde dehydrogenase (acetylating) / methylmalonate-semialdehyde dehydrogenase: BSK21_05065.
  3-Oxopropanoate => Acetyl-CoA. 3-Oxopropanoate + CoA + NADP+ <=> Acetyl-CoA + CO2 + NADPH + H+ (R00706, EC 1.2.1.18). Catalysed by malonate-semialdehyde dehydrogenase (acetylating) / methylmalonate-semialdehyde dehydrogenase: BSK21_05065.
  beta-Alanine => Pantothenate. ATP + (R)-Pantoate + beta-Alanine <=> AMP + Diphosphate + Pantothenate (R02473, EC 6.3.2.1). Catalysed by pantoate--beta-alanine ligase: BSK21_11195.
  3-Aminopropanal => beta-Alanine. 3-Aminopropanal + NAD+ + H2O <=> beta-Alanine + NADH + H+ (R00904, EC 1.2.1.3). Catalysed by aldehyde dehydrogenase (NAD+): BSK21_00035, BSK21_11095.
  4-Aminobutyraldehyde => 4-Aminobutanoate. 4-Aminobutyraldehyde + NAD+ + H2O <=> 4-Aminobutanoate + NADH + H+ (R02549, EC 1.2.1.3). Catalysed by aldehyde dehydrogenase (NAD+): BSK21_00035, BSK21_11095.

Modules complete in this genome
  Pyrimidine degradation, uracil => beta-alanine, thymine => 3-aminoisobutanoate (M00046)
